Ubiquinone biosynthesis in Bordetella genomosp. 10

Class: Cofactor biosynthesis. Proteins placed by automatic annotation (unreviewed entries).

Member: chorismate lyase (EC 4.1.3.40). Genes: ubiC (CAL29_12920, A0A261SBP9)
  chorismate = 4-hydroxybenzoate + pyruvate [RHEA:16505]
Member: 4-hydroxybenzoate polyprenyltransferase (EC 2.5.1.39). Genes: ubiA (CAL29_29970, A0A261S4I5)
  all-trans-octaprenyl diphosphate + 4-hydroxybenzoate = 4-hydroxy-3-(all-trans-octaprenyl)benzoate + diphosphate [RHEA:27782]
Member: 2-methoxy-6-polyprenyl-1,4-benzoquinol methylase (EC 2.1.1.201); demethylmenaquinone methyltransferase (EC 2.1.1.163). Genes: ubiE (CAL29_28375, A0A261S595)
  a 2-methoxy-6-(all-trans-polyprenyl)benzene-1,4-diol + S-adenosyl-L-methionine = a 5-methoxy-2-methyl-3-(all-trans-polyprenyl)benzene-1,4-diol + S-adenosyl-L-homocysteine + H(+) [RHEA:28286]
  a 2-demethylmenaquinol + S-adenosyl-L-methionine = a menaquinol + S-adenosyl-L-homocysteine + H(+) [RHEA:42640]
Member: 4-hydroxy-3-polyprenylbenzoate decarboxylase (EC 4.1.1.98). Genes: ubiD (CAL29_26200, A0A261S4K2)
  a 4-hydroxy-3-(all-trans-polyprenyl)benzoate + H(+) = a 2-(all-trans-polyprenyl)phenol + CO2 [RHEA:41680]
Member: 3-demethylubiquinol 3-O-methyltransferase (EC 2.1.1.64); 2-polyprenyl-6-hydroxyphenol methylase (EC 2.1.1.222). Genes: ubiG (CAL29_09020, A0A261SMT6)
  a 3-demethylubiquinol + S-adenosyl-L-methionine = a ubiquinol + S-adenosyl-L-homocysteine + H(+) [RHEA:44380]
  a 3-(all-trans-polyprenyl)benzene-1,2-diol + S-adenosyl-L-methionine = a 2-methoxy-6-(all-trans-polyprenyl)phenol + S-adenosyl-L-homocysteine + H(+) [RHEA:31411]
Member: 3-demethoxyubiquinol 3-hydroxylase (EC 1.14.99.60). Genes: coq7 (CAL29_02380, A0A261SK24)
  a 5-methoxy-2-methyl-3-(all-trans-polyprenyl)benzene-1,4-diol + AH2 + O2 = a 3-demethylubiquinol + A + H2O [RHEA:50908]
Other members. Genes: ubiK (CAL29_18145, A0A261RZN0), CAL29_28325 (A0A261S348), ubiJ (CAL29_28330, A0A261S350), CAL29_29020 (A0A261S534), CAL29_25600 (A0A261S5L6)
